# Phytohormone action > signalling peptides

Organism: Citrus clementina
Source: MapMan bin assignment (PLAZA 5.0)

Phytohormone action > signalling peptides > NCRP (non-cysteine-rich-peptide) category (82):
Ciclev10000119m.g, Ciclev10002816m.g, Ciclev10002926m.g, Ciclev10003011m.g, Ciclev10003592m.g, Ciclev10004265m.g, Ciclev10006202m.g, Ciclev10006815m.g, Ciclev10010198m.g, Ciclev10010585m.g, Ciclev10013196m.g, Ciclev10013642m.g, Ciclev10017256m.g, Ciclev10017355m.g, Ciclev10017647m.g, Ciclev10017790m.g, Ciclev10018148m.g, Ciclev10023001m.g, Ciclev10023081m.g, Ciclev10023163m.g, Ciclev10023861m.g, Ciclev10026869m.g, Ciclev10026873m.g, Ciclev10027106m.g, Ciclev10027209m.g,
Ciclev10027212m.g, Ciclev10033191m.g, Ciclev10033379m.g, Ciclev10033604m.g, LOC18031782, LOC18032123, LOC18033515, LOC18033658, LOC18033909, LOC18034177, LOC18034217, LOC18034567, LOC18034749, LOC18034807, LOC18035030, LOC18035804, LOC18036374, LOC18036691, LOC18037346, LOC18037848, LOC18039623, LOC18040389, LOC18041404, LOC18042392, LOC18042793,
LOC18043076, LOC18043676, LOC18043683, LOC18043897, LOC18044358, LOC18045123, LOC18045191, LOC18045346, LOC18046106, LOC18046558, LOC18046697, LOC18046968, LOC18049159, LOC18049287, LOC18050002, LOC18050629, LOC18050660, LOC18051329, LOC18051525, LOC18051616, LOC18051838, LOC18054086, LOC18054118, LOC18054664, LOC18054784,
LOC18054795, LOC18054835, LOC18054946, LOC18055349, LOC18055350, LOC18055352, LOC18056106

Phytohormone action > signalling peptides > CRP (cysteine-rich-peptide) category (72):
Ciclev10010548m.g, LOC18038673, LOC18041676, LOC18043495, Ciclev10018043m.g, LOC18037711, LOC18053700, LOC18033079, LOC18032650, Ciclev10006262m.g, LOC18037049, LOC18039322, Ciclev10030160m.g, LOC18055492, LOC18038174, Ciclev10010462m.g, LOC18055211, Ciclev10006668m.g, LOC18047042, LOC18049000, LOC18052587, LOC18036023, Ciclev10023606m.g, LOC18052778, LOC18045649,
LOC18044915, LOC18033848, LOC18037406, LOC18032679, LOC18047210, Ciclev10010319m.g, LOC18040169, LOC18040420, LOC18039840, Ciclev10018198m.g, LOC18035331, LOC18033446, LOC18034006, LOC18040636, Ciclev10017994m.g, LOC18039760, LOC18032311, LOC18051873, LOC18048628, LOC18054181, LOC18037486, LOC18039324, Ciclev10006252m.g, Ciclev10024896m.g, LOC18040170,
LOC18035773, LOC18040793, Ciclev10024057m.g, LOC18042772, LOC18036769, LOC18041852, LOC18051671, LOC18033950, LOC18038199, LOC18036807, LOC18036329, LOC18052640, LOC18050061, Ciclev10010639m.g, LOC18032240, Ciclev10017961m.g, LOC18042554, LOC18055209, Ciclev10018080m.g, LOC18031642, Ciclev10003632m.g, LOC18053149

Identifier: 11.10
Parent bin: Phytohormone action
Child terms with annotated genes: Phytohormone action > signalling peptides > NCRP (non-cysteine-rich-peptide) category (82); Phytohormone action > signalling peptides > CRP (cysteine-rich-peptide) category (72)
